# RNA processing > pre-mRNA splicing > U2-type-intron-specific major spliceosome > U2 small nuclear ribonucleoprotein particle (snRNP) > splicing factor 3B complex > component SF3B3

Organism: Brassica rapa
Source: MapMan bin assignment (PLAZA 5.0)

Genes assigned to this bin (1):
- BraA01t04192Z

Identifier: 16.2.1.2.4.3
Parent bin: RNA processing > pre-mRNA splicing > U2-type-intron-specific major spliceosome > U2 small nuclear ribonucleoprotein particle (snRNP) > splicing factor 3B complex
